Pathway: Glycolysis / Gluconeogenesis - Mixta gaviniae
KEGG pathway pgz00010
Organism: Mixta gaviniae (Prokaryotes > Bacteria > Enterobacteria > Mixta)
The steps and any description are KEGG's general ones. This genome's genes are matched to them by orthology.
Class: Metabolism > Carbohydrate metabolism

Glycolysis is the process of converting glucose into pyruvate and generating small amounts of ATP (energy) and NADH (reducing power). It is a central pathway that produces important precursor metabolites: six-carbon compounds of glucose-6P and fructose-6P and three-carbon compounds of glycerone-P, glyceraldehyde-3P, glycerate-3P, phosphoenolpyruvate, and pyruvate. Acetyl-CoA, another important precursor metabolite, is produced by oxidative decarboxylation of pyruvate. When the enzyme genes of this pathway are examined in completely sequenced genomes, the reaction steps of three-carbon compounds from glycerone-P to pyruvate form a conserved core module, which is found in almost all organisms and which sometimes contains operon structures in bacterial genomes. Gluconeogenesis is a synthesis pathway of glucose from noncarbohydrate precursors. It is essentially a reversal of glycolysis with minor variations of alternative paths.

Glycolysis (Embden-Meyerhof pathway), glucose => pyruvate (module M00001, complete in this genome):
1. alpha-D-Glucose => alpha-D-Glucose 6-phosphate. ATP + alpha-D-Glucose <=> ADP + alpha-D-Glucose 6-phosphate (R01786, EC 2.7.1.2). Catalysed by glucokinase: C2E15_15290.
2. alpha-D-Glucose 6-phosphate <=> D-Fructose 6-phosphate (R13199, EC 5.3.1.9). Catalysed by glucose-6-phosphate isomerase: C2E15_19800.
3. D-Fructose 6-phosphate => D-Fructose 1,6-bisphosphate. ATP + D-Fructose 6-phosphate <=> ADP + D-Fructose 1,6-bisphosphate (R00756, EC 2.7.1.11). Catalysed by 6-phosphofructokinase 1: pfkA (C2E15_20695).
4. D-Fructose 1,6-bisphosphate <=> Glycerone phosphate + D-Glyceraldehyde 3-phosphate (R01068, EC 4.1.2.13). Catalysed by fructose-bisphosphate aldolase, class II: C2E15_17305.
5. Glycerone phosphate <=> D-Glyceraldehyde 3-phosphate. D-Glyceraldehyde 3-phosphate <=> Glycerone phosphate (R01015, EC 5.3.1.1). Catalysed by triosephosphate isomerase (TIM): C2E15_20680.
6. D-Glyceraldehyde 3-phosphate <=> 3-Phospho-D-glyceroyl phosphate. D-Glyceraldehyde 3-phosphate + Orthophosphate + NAD+ <=> 3-Phospho-D-glyceroyl phosphate + NADH + H+ (R01061, EC 1.2.1.12). Catalysed by glyceraldehyde 3-phosphate dehydrogenase (phosphorylating): C2E15_11560.
7. 3-Phospho-D-glyceroyl phosphate <=> 3-Phospho-D-glycerate. ATP + 3-Phospho-D-glycerate <=> ADP + 3-Phospho-D-glyceroyl phosphate (R01512, EC 2.7.2.3). Catalysed by phosphoglycerate kinase: C2E15_17310.
8. 3-Phospho-D-glycerate <=> 2-Phospho-D-glycerate. 2-Phospho-D-glycerate <=> 3-Phospho-D-glycerate (R01518, EC 5.4.2.11). Catalysed by 2,3-bisphosphoglycerate-dependent phosphoglycerate mutase: C2E15_06850; 2,3-bisphosphoglycerate-dependent phosphoglycerate mutase: C2E15_03985.
9. 2-Phospho-D-glycerate <=> Phosphoenolpyruvate. 2-Phospho-D-glycerate <=> Phosphoenolpyruvate + H2O (R00658, EC 4.2.1.11). Catalysed by enolase 1/2/3: C2E15_16830.
10. Phosphoenolpyruvate => Pyruvate. ATP + Pyruvate <=> ADP + Phosphoenolpyruvate (R00200, EC 2.7.1.40). Catalysed by pyruvate kinase: C2E15_09825, pyk (C2E15_12180).

Gluconeogenesis, oxaloacetate => fructose-6P (module M00003, complete in this genome):
1. Oxaloacetate => Phosphoenolpyruvate. ATP + Oxaloacetate <=> ADP + Phosphoenolpyruvate + CO2 (R00341, EC 4.1.1.49). Catalysed by phosphoenolpyruvate carboxykinase (ATP): pckA (C2E15_01760).
2. Phosphoenolpyruvate <=> 2-Phospho-D-glycerate. Reaction R00658 (C2E15_16830), as in step 9 of module M00001.
3. 2-Phospho-D-glycerate <=> 3-Phospho-D-glycerate. Reaction R01518 (C2E15_06850, C2E15_03985), as in step 8 of module M00001.
4. 3-Phospho-D-glycerate <=> 3-Phospho-D-glyceroyl phosphate. Reaction R01512 (C2E15_17310), as in step 7 of module M00001.
5. 3-Phospho-D-glyceroyl phosphate <=> D-Glyceraldehyde 3-phosphate. Reaction R01061 (C2E15_11560), as in step 6 of module M00001.
6. D-Glyceraldehyde 3-phosphate <=> Glycerone phosphate. Reaction R01015 (C2E15_20680), as in step 5 of module M00001.
7. Glycerone phosphate + D-Glyceraldehyde 3-phosphate <=> D-Fructose 1,6-bisphosphate. Reaction R01068 (C2E15_17305), as in step 4 of module M00001.
8. D-Fructose 1,6-bisphosphate => D-Fructose 6-phosphate. D-Fructose 1,6-bisphosphate + H2O <=> D-Fructose 6-phosphate + Orthophosphate (R00762, EC 3.1.3.11). Catalysed by fructose-1,6-bisphosphatase II: glpX (C2E15_20655); fructose-1,6-bisphosphatase I: C2E15_18470.

Pyruvate oxidation, pyruvate => acetyl-CoA (module M00307, complete in this genome):
1. Pyruvate + Thiamin diphosphate => 2-(alpha-Hydroxyethyl)thiamine diphosphate. Pyruvate + Thiamin diphosphate <=> 2-(alpha-Hydroxyethyl)thiamine diphosphate + CO2 (R00014, EC 1.2.4.1). Catalysed by pyruvate dehydrogenase E1 component: aceE (C2E15_04455).
2. 2-(alpha-Hydroxyethyl)thiamine diphosphate + Enzyme N6-(lipoyl)lysine <=> [Dihydrolipoyllysine-residue acetyltransferase] S-acetyldihydrolipoyllysine + Thiamin diphosphate (R03270, EC 1.2.4.1). Catalysed by pyruvate dehydrogenase E1 component: aceE.
3. [Dihydrolipoyllysine-residue acetyltransferase] S-acetyldihydrolipoyllysine <=> Acetyl-CoA + Enzyme N6-(dihydrolipoyl)lysine. Acetyl-CoA + Enzyme N6-(dihydrolipoyl)lysine <=> CoA + [Dihydrolipoyllysine-residue acetyltransferase] S-acetyldihydrolipoyllysine (R02569, EC 2.3.1.12). Catalysed by pyruvate dehydrogenase E2 component (dihydrolipoyllysine-residue acetyltransferase): aceF (C2E15_04460).
- Alternative to steps 1-3: Pyruvate => Acetyl-CoA. Pyruvate + CoA + NAD+ <=> Acetyl-CoA + CO2 + NADH + H+ (R00209, EC 1.2.1.104). Catalysed by pyruvate dehydrogenase E1 component: aceE; dihydrolipoyl dehydrogenase: lpdA (C2E15_04465); pyruvate dehydrogenase E2 component (dihydrolipoyllysine-residue acetyltransferase): aceF.
4. Enzyme N6-(dihydrolipoyl)lysine <=> Enzyme N6-(lipoyl)lysine. Enzyme N6-(dihydrolipoyl)lysine + NAD+ <=> Enzyme N6-(lipoyl)lysine + NADH + H+ (R07618, EC 1.8.1.4). Catalysed by dihydrolipoyl dehydrogenase: lpdA.

Further reactions:
- alpha-D-Glucose <=> beta-D-Glucose (R01602, EC 5.1.3.3). Catalysed by aldose 1-epimerase: galM (C2E15_06855).
- beta-D-Glucose => beta-D-Glucose 6-phosphate. ATP + beta-D-Glucose <=> ADP + beta-D-Glucose 6-phosphate (R01600, EC 2.7.1.2). Catalysed by glucokinase: C2E15_15290.
- alpha-D-Glucose 6-phosphate <=> beta-D-Glucose 6-phosphate (R02739, EC 5.1.3.15, 5.3.1.9). Catalysed by glucose-6-phosphate 1-epimerase: C2E15_11565; glucose-6-phosphate isomerase: C2E15_19800.
- alpha-D-Glucose 6-phosphate <=> beta-D-Fructose 6-phosphate (R02740, EC 5.3.1.9). Catalysed by glucose-6-phosphate isomerase: C2E15_19800.
- Pyruvate <=> Phosphoenolpyruvate. ATP + Pyruvate + H2O <=> AMP + Phosphoenolpyruvate + Orthophosphate (R00199, EC 2.7.9.2). Catalysed by pyruvate, water dikinase: C2E15_09755.
- Acetate => Acetyl-CoA. ATP + Acetate + CoA <=> AMP + Diphosphate + Acetyl-CoA (R00235, EC 6.2.1.1). Catalysed by acetyl-CoA synthetase: acs (C2E15_19480).
- Acetaldehyde <=> Acetate. Acetaldehyde + NADP+ + H2O <=> Acetate + NADPH + H+ (R00711, EC 1.2.1.-). Catalysed by aldehyde dehydrogenase: C2E15_09195.
- Ethanol <=> Acetaldehyde. Ethanol + NADP+ <=> Acetaldehyde + NADPH + H+ (R00746, EC 1.1.1.2). Catalysed by alcohol/geraniol dehydrogenase (NADP+): C2E15_08990; alcohol dehydrogenase (NADP+): C2E15_05510, C2E15_19650.
- Ethanol <=> Acetaldehyde. Ethanol + NAD+ <=> Acetaldehyde + NADH + H+ (R00754, EC 1.1.1.1). Catalysed by S-(hydroxymethyl)glutathione dehydrogenase / alcohol dehydrogenase: C2E15_13915; acetaldehyde dehydrogenase / alcohol dehydrogenase: C2E15_11445; alcohol dehydrogenase, propanol-preferring: C2E15_01210.
- D-Glucose 1-phosphate => alpha-D-Glucose. D-Glucose 1-phosphate + H2O <=> alpha-D-Glucose + Orthophosphate (R00947, EC 3.1.3.10). Catalysed by glucose-1-phosphatase: C2E15_07910; glucose-1-phosphatase: C2E15_20995.
- D-Glucose 1-phosphate <=> alpha-D-Glucose 6-phosphate (R00959, EC 5.4.2.2). Catalysed by phosphoglucomutase: C2E15_06600.
- D-Glucose => alpha-D-Glucose 6-phosphate. Protein N(pi)-phospho-L-histidine + D-Glucose <=> Protein histidine + alpha-D-Glucose 6-phosphate (R02738, EC 2.7.1.199). Catalysed by sugar PTS system EIIA component: C2E15_15425; glucose PTS system EIICB or EIICBA component: C2E15_08355; maltose/glucose PTS system EIICB component: C2E15_11185; glucose PTS system EIICBA or EIICB component: C2E15_19355.
- Salicin => Salicin 6-phosphate. Protein N(pi)-phospho-L-histidine + Salicin <=> Protein histidine + Salicin 6-phosphate (R04394, EC 2.7.1.-). Catalysed by sugar PTS system EIIA component: C2E15_15425.
- Salicin 6-phosphate => beta-D-Glucose 6-phosphate. Salicin 6-phosphate + H2O <=> Salicyl alcohol + beta-D-Glucose 6-phosphate (R05134, EC 3.2.1.86). Catalysed by 6-phospho-beta-glucosidase: C2E15_03115, C2E15_10705, C2E15_15225, C2E15_17125, C2E15_17220.
- Arbutin => Arbutin 6-phosphate. Protein N(pi)-phospho-L-histidine + Arbutin <=> Protein histidine + Arbutin 6-phosphate (R05132, EC 2.7.1.-). Catalysed by sugar PTS system EIIA component: C2E15_15425.
- Arbutin 6-phosphate => beta-D-Glucose 6-phosphate. Arbutin 6-phosphate + H2O <=> Hydroquinone + beta-D-Glucose 6-phosphate (R05133, EC 3.2.1.86). Catalysed by 6-phospho-beta-glucosidase: C2E15_03115, C2E15_10705, C2E15_15225, C2E15_17125, C2E15_17220.
- Ethanol => Acetaldehyde. Ethanol + Ubiquinone <=> Acetaldehyde + Ubiquinol (R09479, EC 1.1.5.5). Catalysed by alcohol dehydrogenase (quinone), cytochrome c subunit: C2E15_19440.

Modules complete in this genome:
- Glycolysis, core module involving three-carbon compounds (M00002)
- Gluconeogenesis, oxaloacetate => fructose-6P (M00003)
- Glycolysis (Embden-Meyerhof pathway), glucose => pyruvate (M00001)
- Pyruvate oxidation, pyruvate => acetyl-CoA (M00307)
